Organism: Hafnia alvei FB1. Proteins placed by automatic annotation (unreviewed entries).

Sub-pathway: agmatine from L-arginine
Step 1 of 1: arginine decarboxylase (EC 4.1.1.19). Genes: speA (AT03_04245, A0A097QZ07)
  L-arginine + H(+) = agmatine + CO2 [RHEA:17641]

Pathway: agmatine biosynthesis (amine and polyamine biosynthesis) in Hafnia alvei FB1.
